# Alanine, aspartate and glutamate metabolism - Massilia varians
KEGG pathway mvar00250
Organism: Massilia varians (Prokaryotes > Bacteria > Betaproteobacteria > Massilia)
Derived from the reference map by orthology, which does not show that the pathway is active here.
Class: Metabolism > Amino acid metabolism

[Reactions]
Succinate semialdehyde => Succinate. Succinate semialdehyde + NAD+ + H2O <=> Succinate + NADH + H+ (R00713, EC 1.2.1.16). Catalysed by succinate-semialdehyde dehydrogenase / glutarate-semialdehyde dehydrogenase: gabD-3 (MasN3_29200), gabD (MasN3_47530).
Succinate semialdehyde => Succinate. Succinate semialdehyde + NADP+ + H2O <=> Succinate + NADPH + H+ (R00714, EC 1.2.1.16, 1.2.1.79). Catalysed by succinate-semialdehyde dehydrogenase / glutarate-semialdehyde dehydrogenase: gabD-3, gabD.
L-Glutamate <=> Ammonia + 2-Oxoglutarate. L-Glutamate + NAD+ + H2O <=> 2-Oxoglutarate + Ammonia + NADH + H+ (R00243, EC 1.4.1.2). Catalysed by glutamate dehydrogenase: MasN3_48880.
L-Glutamate <=> Ammonia + 2-Oxoglutarate. L-Glutamate + NADP+ + H2O <=> 2-Oxoglutarate + Ammonia + NADPH + H+ (R00248, EC 1.4.1.13, 1.4.1.4). Catalysed by glutamate dehydrogenase (NADP+): gdhA_1 (MasN3_07340), gdhA_2 (MasN3_09170); glutamate synthase (NADPH) large chain: gltB (MasN3_01100); glutamate synthase (NADPH) small chain: gltD (MasN3_01090).
L-Glutamine + 2-Oxoglutarate => L-Glutamate. 2 L-Glutamate + NADP+ <=> L-Glutamine + 2-Oxoglutarate + NADPH + H+ (R00114, EC 1.4.1.13). Catalysed by glutamate synthase (NADPH) large chain: gltB; glutamate synthase (NADPH) small chain: gltD.
L-Glutamate => L-Glutamine. ATP + L-Glutamate + Ammonia <=> ADP + Orthophosphate + L-Glutamine (R00253, EC 6.3.1.2). Catalysed by glutamine synthetase: MasN3_47470.
L-Glutamine => Ammonia + L-Glutamate. L-Glutamine + H2O <=> L-Glutamate + Ammonia (R00256, EC 6.3.5.5). Catalysed by carbamoyl-phosphate synthase large subunit: carB (MasN3_21540); carbamoyl-phosphate synthase small subunit: carA (MasN3_21530).
L-Glutamine => Carbamoyl phosphate. 2 ATP + L-Glutamine + HCO3- + H2O <=> 2 ADP + Orthophosphate + L-Glutamate + Carbamoyl phosphate (R00575, EC 6.3.5.5). Catalysed by carbamoyl-phosphate synthase large subunit: carB; carbamoyl-phosphate synthase small subunit: carA.
L-Glutamine => D-Glucosamine 6-phosphate. L-Glutamine + D-Fructose 6-phosphate <=> L-Glutamate + D-Glucosamine 6-phosphate (R00768, EC 2.6.1.16). Catalysed by glutamine---fructose-6-phosphate transaminase (isomerizing): glmS (MasN3_02390), MasN3_15340.
L-Glutamine => 5-Phosphoribosylamine. 5-Phosphoribosylamine + Diphosphate + L-Glutamate <=> L-Glutamine + 5-Phospho-alpha-D-ribose 1-diphosphate + H2O (R01072, EC 2.4.2.14). Catalysed by amidophosphoribosyltransferase: purF (MasN3_38570).
(S)-1-Pyrroline-5-carboxylate <=> L-Glutamate. (S)-1-Pyrroline-5-carboxylate + NAD+ + 2 H2O <=> L-Glutamate + NADH + H+ (R00707, EC 1.2.1.88). Catalysed by RHH-type transcriptional regulator, proline utilization regulon repressor / proline dehydrogenase / delta 1-pyrroline-5-carboxylate dehydrogenase: putA (MasN3_02500).
(S)-1-Pyrroline-5-carboxylate <=> L-Glutamate. (S)-1-Pyrroline-5-carboxylate + NADP+ + 2 H2O <=> L-Glutamate + NADPH + H+ (R00708, EC 1.2.1.88). Catalysed by RHH-type transcriptional regulator, proline utilization regulon repressor / proline dehydrogenase / delta 1-pyrroline-5-carboxylate dehydrogenase: putA.
L-Alanine <=> Pyruvate. L-Alanine + 2-Oxoglutarate <=> Pyruvate + L-Glutamate (R00258, EC 2.6.1.2). Catalysed by alanine-synthesizing transaminase: MasN3_38320.
Pyruvate => L-Alanine. L-Alanine + NAD+ + H2O <=> Pyruvate + Ammonia + NADH + H+ (R00396, EC 1.4.1.1). Catalysed by alanine dehydrogenase: ald (MasN3_02510).
L-Aspartate => Oxaloacetate. L-Aspartate + H2O + Oxygen <=> Oxaloacetate + Ammonia + Hydrogen peroxide (R00357, EC 1.4.3.16). Catalysed by L-aspartate oxidase: nadB (MasN3_27510).
L-Asparagine => L-Aspartate. L-Asparagine + H2O <=> L-Aspartate + Ammonia (R00485, EC 3.5.1.1). Catalysed by L-asparaginase: MasN3_00490.
L-Aspartate <=> L-Asparagine. ATP + L-Aspartate + L-Glutamine + H2O <=> AMP + Diphosphate + L-Asparagine + L-Glutamate (R00578, EC 6.3.5.4). Catalysed by asparagine synthase (glutamine-hydrolysing): MasN3_03790.
L-Aspartate => N6-(1,2-Dicarboxyethyl)-AMP. GTP + IMP + L-Aspartate <=> GDP + Orthophosphate + N6-(1,2-Dicarboxyethyl)-AMP (R01135, EC 6.3.4.4). Catalysed by adenylosuccinate synthase: purA (MasN3_37180).
N6-(1,2-Dicarboxyethyl)-AMP => Fumarate. N6-(1,2-Dicarboxyethyl)-AMP <=> Fumarate + AMP (R01083, EC 4.3.2.2). Catalysed by adenylosuccinate lyase: purB (MasN3_48720).
L-Aspartate => N-Carbamoyl-L-aspartate. Carbamoyl phosphate + L-Aspartate <=> Orthophosphate + N-Carbamoyl-L-aspartate (R01397, EC 2.1.3.2). Catalysed by aspartate carbamoyltransferase catalytic subunit: pyrB (MasN3_44920).
L-Aspartate => N-(L-Arginino)succinate. ATP + L-Citrulline + L-Aspartate <=> AMP + Diphosphate + N-(L-Arginino)succinate (R01954, EC 6.3.4.5). Catalysed by argininosuccinate synthase: argG (MasN3_18080).
N-(L-Arginino)succinate => Fumarate. N-(L-Arginino)succinate <=> Fumarate + L-Arginine (R01086, EC 4.3.2.1). Catalysed by argininosuccinate lyase: argH (MasN3_45650).
